Organism: Cucumis sativus
Source: MapMan bin assignment (MapMan store resource 536)

Genes assigned to this bin (8):
csav3_3g010190 csav3_4g025850 csav3_4g037140 csav3_4g005980 csav3_5g002850 csav3_6g012760 csav3_6g031680 csav3_6g016540

MapMan bin: Protein modification > phosphorylation > TKL protein kinase superfamily > receptor-like protein kinase (RLCK-XII)
Identifier: 18.4.1.42
Parent bin: Protein modification > phosphorylation > TKL protein kinase superfamily
